Multi-process regulation > phosphatidylinositol and inositol phosphate system > biosynthesis > inositol phosphate kinase activities > inositol trisphosphate kinase (ITPK4)
Trifolium pratense, MapMan bin assignment (PLAZA 5.0)

Identifier: 27.5.1.5.4
Parent bin: Multi-process regulation > phosphatidylinositol and inositol phosphate system > biosynthesis > inositol phosphate kinase activities

Genes assigned to this bin (1):
- TPR.G15849
